Organism: Adhaeribacter pallidiroseus. Proteins placed by automatic annotation (unreviewed entries).

Member: UDP-N-acetylmuramate dehydrogenase (EC 1.3.1.98). Genes: murB (AHMF7616_02281, A0A369QFI1)
  UDP-N-acetyl-alpha-D-muramate + NADP(+) = UDP-N-acetyl-3-O-(1-carboxyvinyl)-alpha-D-glucosamine + NADPH + H(+) [RHEA:12248]
Member: glutamate racemase (EC 5.1.1.3). Genes: murI (AHMF7616_01961, A0A369QM94)
  L-glutamate = D-glutamate [RHEA:12813]
Member: UDP-N-acetylmuramoyl-L-alanine--D-glutamate ligase (EC 6.3.2.9). Genes: murD (AHMF7616_00833, A0A369QCT2)
  UDP-N-acetyl-alpha-D-muramoyl-L-alanine + D-glutamate + ATP = UDP-N-acetyl-alpha-D-muramoyl-L-alanyl-D-glutamate + ADP + phosphate + H(+) [RHEA:16429]
Member: UDP-N-acetylglucosamine 1-carboxyvinyltransferase (EC 2.5.1.7). Genes: murA (AHMF7616_01044, A0A369QDQ1)
  phosphoenolpyruvate + UDP-N-acetyl-alpha-D-glucosamine = UDP-N-acetyl-3-O-(1-carboxyvinyl)-alpha-D-glucosamine + phosphate [RHEA:18681]
Member: UDP-N-acetylmuramate--L-alanine ligase (EC 6.3.2.8). Genes: murC (AHMF7616_00836, A0A369QFA1)
  UDP-N-acetyl-alpha-D-muramate + L-alanine + ATP = UDP-N-acetyl-alpha-D-muramoyl-L-alanine + ADP + phosphate + H(+) [RHEA:23372]
Member: UDP-N-acetylmuramoyl-L-alanyl-D-glutamate--2,6-diaminopimelate ligase (EC 6.3.2.13). Genes: murE (AHMF7616_00830, A0A369QH75)
  UDP-N-acetyl-alpha-D-muramoyl-L-alanyl-D-glutamate + meso-2,6-diaminopimelate + ATP = UDP-N-acetyl-alpha-D-muramoyl-L-alanyl-gamma-D-glutamyl-meso-2,6-diaminopimelate + ADP + phosphate + H(+) [RHEA:23676]
Member: UDP-N-acetylmuramoyl-tripeptide--D-alanyl-D-alanine ligase (EC 6.3.2.10). Genes: murF (AHMF7616_03197, A0A369QI61)
  D-alanyl-D-alanine + UDP-N-acetyl-alpha-D-muramoyl-L-alanyl-gamma-D-glutamyl-meso-2,6-diaminopimelate + ATP = UDP-N-acetyl-alpha-D-muramoyl-L-alanyl-gamma-D-glutamyl-meso-2,6-diaminopimeloyl-D-alanyl-D-alanine + ADP + phosphate + H(+) [RHEA:28374]
Member: phospho-N-acetylmuramoyl-pentapeptide-transferase (EC 2.7.8.13). Genes: mraY (AHMF7616_00831, A0A369QD26)
  UDP-N-acetyl-alpha-D-muramoyl-L-alanyl-gamma-D-glutamyl-meso-2,6-diaminopimeloyl-D-alanyl-D-alanine + di-trans,octa-cis-undecaprenyl phosphate = di-trans,octa-cis-undecaprenyl diphospho-N-acetyl-alpha-D-muramoyl-L-alanyl-D-glutamyl-meso-2,6-diaminopimeloyl-D-alanyl-D-alanine + UMP [RHEA:28386]
Member: undecaprenyldiphospho-muramoylpentapeptide beta-N-acetylglucosaminyltransferase (EC 2.4.1.227). Genes: murG (AHMF7616_00835, A0A369QC13)
  di-trans,octa-cis-undecaprenyl diphospho-N-acetyl-alpha-D-muramoyl-L-alanyl-D-glutamyl-meso-2,6-diaminopimeloyl-D-alanyl-D-alanine + UDP-N-acetyl-alpha-D-glucosamine = di-trans,octa-cis-undecaprenyl diphospho-[N-acetyl-alpha-D-glucosaminyl-(1->4)]-N-acetyl-alpha-D-muramoyl-L-alanyl-D-glutamyl-meso-2,6-diaminopimeloyl-D-alanyl-D-alanine + UDP + H(+) [RHEA:31227]
Other members. Genes: AHMF7616_01712 (A0A369QFA8)

Pathway: peptidoglycan biosynthesis (cell wall biogenesis) in Adhaeribacter pallidiroseus.
